Organism: Wenyingzhuangia fucanilytica. Proteins placed by automatic annotation (unreviewed entries).

Sub-pathway: D-glyceraldehyde 3-phosphate and beta-D-fructose 6-phosphate from D-ribose 5-phosphate and D-xylulose 5-phosphate (non-oxidative stage)
Step 2 of 3: transaldolase (EC 2.2.1.2). Genes: tal (AXE80_09290, A0A1B1Y6Q7), tal (AXE80_12490, A0A1B1Y8F1)
  D-sedoheptulose 7-phosphate + D-glyceraldehyde 3-phosphate = D-erythrose 4-phosphate + beta-D-fructose 6-phosphate [RHEA:17053]

Pathway: pentose phosphate pathway (carbohydrate degradation) in Wenyingzhuangia fucanilytica.
